Organism: Kineococcus rhizosphaerae. Proteins placed by automatic annotation (unreviewed entries).

Sub-pathway: 2-amino-4-hydroxy-6-hydroxymethyl-7,8-dihydropteridine diphosphate from 7,8-dihydroneopterin triphosphate
Step 3 of 4: dihydroneopterin aldolase (EC 4.1.2.25). Genes: CLV37_104253 (A0A2T0R5K4)
  7,8-dihydroneopterin = 6-hydroxymethyl-7,8-dihydropterin + glycolaldehyde [RHEA:10540]
Step 4 of 4: 2-amino-4-hydroxy-6-hydroxymethyldihydropteridine diphosphokinase (EC 2.7.6.3). Genes: CLV37_104252 (A0A2T0R5K1)
  6-hydroxymethyl-7,8-dihydropterin + ATP = (7,8-dihydropterin-6-yl)methyl diphosphate + AMP + H(+) [RHEA:11412]

Sub-pathway: 7,8-dihydrofolate from 2-amino-4-hydroxy-6-hydroxymethyl-7,8-dihydropteridine diphosphate and 4-aminobenzoate
Step 1 of 2: dihydropteroate synthase (EC 2.5.1.15). Genes: CLV37_104254 (A0A2T0R5J8)
  (7,8-dihydropterin-6-yl)methyl diphosphate + 4-aminobenzoate = 7,8-dihydropteroate + diphosphate [RHEA:19949]

Sub-pathway: 5,6,7,8-tetrahydrofolate from 7,8-dihydrofolate
Step 1 of 1: dihydrofolate reductase (EC 1.5.1.3). Genes: CLV37_12515 (A0A2T0QTJ9)
  (6S)-5,6,7,8-tetrahydrofolate + NADP(+) = 7,8-dihydrofolate + NADPH + H(+) [RHEA:15009]

Pathway: tetrahydrofolate biosynthesis (cofactor biosynthesis) in Kineococcus rhizosphaerae.
